CDP-diacylglycerol biosynthesis in Roseiarcus fermentans

Class: Phospholipid metabolism. Proteins placed by automatic annotation (unreviewed entries).

Sub-pathway: CDP-diacylglycerol from sn-glycerol 3-phosphate
Step 3 of 3: phosphatidate cytidylyltransferase (EC 2.7.7.41). Genes: DFR50_12159 (A0A366F521)
  a 1,2-diacyl-sn-glycero-3-phosphate + CTP + H(+) = a CDP-1,2-diacyl-sn-glycerol + diphosphate [RHEA:16229]
